A KEGG organism pathway
Organism: Moraxella veridica (Prokaryotes > Bacteria > other Gammaproteobacteria > Moraxella)
Genes are placed on KEGG's reference pathway by orthology. The organism may not use every step.
Only part of this genome's gene assignments is listed here.

Genes:
- rpoD (ACE1C5_03040): RNA polymerase primary sigma factor [K03086]

Name of this pathway: Flagellar assembly - Moraxella veridica
KEGG pathway mvf02040
Class: Cellular Processes > Cell motility
